DNA replication - Thermosipho ferrireducens
KEGG pathway tfe03030
Organism: Thermosipho ferrireducens (Prokaryotes > Bacteria > Thermotogota > Thermosipho)
The steps and any description are KEGG's general ones. This genome's genes are matched to them by orthology.
Class: Genetic Information Processing > Replication and repair

Genes:
  JYK00_01610: 3'-5' exonuclease [K02342; EC 2.7.7.7]
  JYK00_08420: DNA polymerase III subunit alpha [K02337; EC 2.7.7.7]
  JYK00_05165: PolC-type DNA polymerase III [K03763; EC 2.7.7.7]
  dnaX (JYK00_06575): DNA polymerase III subunit gamma/tau [K02343; EC 2.7.7.7]
  JYK00_09585: hypothetical protein [K02341; EC 2.7.7.7]
  JYK00_00945: hypothetical protein [K02340; EC 2.7.7.7]
  dnaN (JYK00_00670): DNA polymerase III subunit beta [K02338; EC 2.7.7.7]
  dnaB (JYK00_03835): replicative DNA helicase [K02314; EC 5.6.2.3]
  dnaG (JYK00_05210): DNA primase [K02316; EC 2.7.7.101]
  ssb (JYK00_02280): single-stranded DNA-binding protein [K03111]
  JYK00_09640: ribonuclease HII [K03470; EC 3.1.26.4]
  polA (JYK00_09675): DNA polymerase I [K02335; EC 2.7.7.7]
  ligA (JYK00_00245): NAD-dependent DNA ligase LigA [K01972; EC 6.5.1.2]
